Tricarboxylic acid cycle in Paraburkholderia bryophila

Class: Carbohydrate metabolism. Proteins placed by automatic annotation (unreviewed entries).

Sub-pathway: isocitrate from oxaloacetate
Step 1 of 2: citrate synthase (unknown stereospecificity) (EC 2.3.3.16); citrate (Si)-synthase (EC 2.3.3.1). Genes: GGD40_005991 (A0A7Y9W7A5), GGD40_004570 (A0A7Y9WPY2)
  oxaloacetate + acetyl-CoA + H2O = citrate + CoA + H(+) [RHEA:16845]
Step 1 of 2: citrate synthase (unknown stereospecificity) (EC 2.3.3.16); citrate (Si)-synthase (EC 2.3.3.1); 2-methylcitrate synthase (EC 2.3.3.5). Genes: GGD40_005982 (A0A7Y9W6S7), GGD40_006388 (A0A7Y9WTK1)
  oxaloacetate + acetyl-CoA + H2O = citrate + CoA + H(+) [RHEA:16845]
  propanoyl-CoA + oxaloacetate + H2O = (2S,3S)-2-methylcitrate + CoA + H(+) [RHEA:23780]
Step 2 of 2: aconitate hydratase (EC 4.2.1.3); 2-methylisocitrate dehydratase (EC 4.2.1.99). Genes: GGD40_005979 (A0A7Y9WUS8)
  citrate = D-threo-isocitrate [RHEA:10336]
  (2S,3R)-3-hydroxybutane-1,2,3-tricarboxylate = 2-methyl-cis-aconitate + H2O [RHEA:17941]

Sub-pathway: succinate from succinyl-CoA (ligase route)
Step 1 of 1: succinate--CoA ligase (ADP-forming) (EC 6.2.1.5); succinate--CoA ligase (GDP-forming) (EC 6.2.1.4). Genes: sucD (GGD40_003193, A0A7Y9WMM3), sucC (GGD40_003192, A0A7Y9WNM7)
  succinate + ATP + CoA = succinyl-CoA + ADP + phosphate [RHEA:17661]
  GTP + succinate + CoA = succinyl-CoA + GDP + phosphate [RHEA:22120]

Sub-pathway: fumarate from succinate (eukaryal route)
Step 1 of 1: succinate dehydrogenase (EC 1.3.5.1). Genes: GGD40_005988 (A0A7Y9WTB6)
  a quinone + succinate = fumarate + a quinol [RHEA:40523]

Sub-pathway: (S)-malate from fumarate
Step 1 of 1: fumarate hydratase (EC 4.2.1.2). Genes: fumC (GGD40_003584, A0A7Y9WPR2)
  (S)-malate = fumarate + H2O [RHEA:12460]

Not placed at a step:
Other members. Genes: GGD40_000432 (A0A7Y9WIM7), GGD40_005357 (A0A7Y9WTF5), GGD40_005987 (A0A7Y9WUM2), GGD40_003332 (A0A7Z0B846)
